Glycine, serine and threonine metabolism - Xanthomonas dyei
KEGG pathway xdy00260
Organism: Xanthomonas dyei (Prokaryotes > Bacteria > other Gammaproteobacteria > Xanthomonas)
Projected from a reference pathway through KEGG orthologs, so not all of it need apply to this organism.
Class: Metabolism > Amino acid metabolism

Threonine biosynthesis, aspartate => homoserine => threonine (module M00018, complete in this genome)
1) L-Aspartate => 4-Phospho-L-aspartate. ATP + L-Aspartate <=> ADP + 4-Phospho-L-aspartate (R00480, EC 2.7.2.4). Catalysed by bifunctional aspartokinase / homoserine dehydrogenase 1: thrA (NYR95_10580); bifunctional diaminopimelate decarboxylase / aspartate kinase: NYR95_15645.
2) 4-Phospho-L-aspartate => L-Aspartate 4-semialdehyde. L-Aspartate 4-semialdehyde + Orthophosphate + NADP+ <=> 4-Phospho-L-aspartate + NADPH + H+ (R02291, EC 1.2.1.11). Catalysed by aspartate-semialdehyde dehydrogenase: NYR95_14735.
3) L-Aspartate 4-semialdehyde <=> L-Homoserine. L-Homoserine + NAD+ <=> L-Aspartate 4-semialdehyde + NADH + H+ (R01773, EC 1.1.1.3). Catalysed by homoserine dehydrogenase: NYR95_15945; bifunctional aspartokinase / homoserine dehydrogenase 1: thrA. Alternatively: L-Homoserine + NADP+ <=> L-Aspartate 4-semialdehyde + NADPH + H+ (R01775, EC 1.1.1.3). Catalysed by homoserine dehydrogenase: NYR95_15945; bifunctional aspartokinase / homoserine dehydrogenase 1: thrA.
4) L-Homoserine => O-Phospho-L-homoserine. ATP + L-Homoserine <=> ADP + O-Phospho-L-homoserine (R01771, EC 2.7.1.39). Catalysed by homoserine kinase: NYR95_10585.
5) O-Phospho-L-homoserine => L-Threonine. O-Phospho-L-homoserine + H2O <=> L-Threonine + Orthophosphate (R01466, EC 4.2.3.1). Catalysed by threonine synthase: thrC (NYR95_10595).

Betaine biosynthesis, choline => betaine (module M00555, complete in this genome)
1) Choline => Betaine aldehyde. Choline + Acceptor <=> Betaine aldehyde + Reduced acceptor (R01025, EC 1.1.99.1). Catalysed by choline dehydrogenase: betA (NYR95_18645).
2) Betaine aldehyde => Betaine. Betaine aldehyde + NAD+ + H2O <=> Betaine + NADH + 2 H+ (R02565, EC 1.2.1.8). Catalysed by betaine-aldehyde dehydrogenase: betB (NYR95_18640). Alternatively: Betaine aldehyde + NADP+ + H2O <=> Betaine + NADPH + 2 H+ (R02566, EC 1.2.1.8). Catalysed by betaine-aldehyde dehydrogenase: betB.

Glycine cleavage system (module M00621, complete in this genome)
1) Glycine + Lipoylprotein <=> [Protein]-S8-aminomethyldihydrolipoyllysine + CO2 (R03425, EC 1.4.4.2). Catalysed by glycine cleavage system P protein (glycine dehydrogenase): gcvP (NYR95_06730).
2) [Protein]-S8-aminomethyldihydrolipoyllysine + Tetrahydrofolate <=> Dihydrolipoylprotein + 5,10-Methylenetetrahydrofolate + Ammonia (R04125, EC 2.1.2.10). Catalysed by glycine cleavage system T protein (aminomethyltransferase): gcvT (NYR95_16065).
3) Dihydrolipoylprotein => Lipoylprotein. Dihydrolipoylprotein + NAD+ <=> Lipoylprotein + NADH + H+ (R03815, EC 1.8.1.4). Catalysed by dihydrolipoyl dehydrogenase: lpdA (NYR95_09115), lpdA (NYR95_19170).
4) From the substrate of step 2: Glycine + Tetrahydrofolate => Ammonia + 5,10-Methylenetetrahydrofolate. Glycine + Tetrahydrofolate + NAD+ <=> 5,10-Methylenetetrahydrofolate + Ammonia + CO2 + NADH + H+ (R01221, EC 1.4.1.27). Catalysed by glycine cleavage system P protein (glycine dehydrogenase): gcvP; dihydrolipoyl dehydrogenase: lpdA; glycine cleavage system T protein (aminomethyltransferase): gcvT; glycine cleavage system H protein: gcvH (NYR95_16060).

Cysteine biosynthesis, homocysteine + serine => cysteine (module M00338, complete in this genome)
1) L-Serine + L-Homocysteine => L-Cystathionine. L-Serine + L-Homocysteine <=> L-Cystathionine + H2O (R01290, EC 4.2.1.22). Catalysed by cystathionine beta-synthase: NYR95_18895.
2) L-Cystathionine <=> L-Cysteine. L-Cystathionine + H2O <=> L-Cysteine + Ammonia + 2-Oxobutanoate (R01001, EC 4.4.1.1). Catalysed by cystathionine gamma-lyase: NYR95_18890.

Serine biosynthesis, glycerate-3P => serine (module M00020, partly present)
1) 3-Phospho-D-glycerate <=> 3-Phosphonooxypyruvate. 3-Phospho-D-glycerate + NAD+ <=> 3-Phosphonooxypyruvate + NADH + H+ (R01513, EC 1.1.1.95). Catalysed by D-3-phosphoglycerate dehydrogenase / 2-oxoglutarate reductase: NYR95_00110, serA (NYR95_10700).
2) 3-Phosphonooxypyruvate <=> O-Phospho-L-serine. O-Phospho-L-serine + 2-Oxoglutarate <=> 3-Phosphonooxypyruvate + L-Glutamate (R04173, EC 2.6.1.52). Catalysed by phosphoserine aminotransferase: serC (NYR95_09675).
3) O-Phospho-L-serine => L-Serine. Reaction R00582. No gene is listed for this step.

Further reactions
Glycine <=> L-Serine. 5,10-Methylenetetrahydrofolate + Glycine + H2O <=> Tetrahydrofolate + L-Serine (R00945, EC 2.1.2.1). Catalysed by glycine hydroxymethyltransferase: NYR95_04485.
L-Serine => Pyruvate. L-Serine <=> Pyruvate + Ammonia (R00220, EC 4.3.1.17, 4.3.1.19). Catalysed by L-serine dehydratase: NYR95_15935; threonine dehydratase: NYR95_02175, NYR95_18185.
L-Threonine <=> Glycine. L-Threonine <=> Glycine + Acetaldehyde (R00751, EC 4.1.2.48). Catalysed by threonine aldolase: NYR95_02895.
Glycine <=> L-2-Amino-3-oxobutanoic acid. Acetyl-CoA + Glycine <=> CoA + L-2-Amino-3-oxobutanoic acid (R00371, EC 2.3.1.29). Catalysed by glycine C-acetyltransferase: kbl (NYR95_05770).
Aminoacetone => Methylglyoxal. Aminoacetone + H2O + Oxygen <=> Methylglyoxal + Ammonia + Hydrogen peroxide (R02529, EC 1.4.3.4). Catalysed by monoamine oxidase: NYR95_18010.
Glycine <=> L-Allothreonine. L-Allothreonine <=> Glycine + Acetaldehyde (R06171, EC 4.1.2.48). Catalysed by threonine aldolase: NYR95_02895.
L-Threonine => 2-Oxobutanoate. L-Threonine <=> 2-Oxobutanoate + Ammonia (R00996, EC 4.3.1.19). Catalysed by threonine dehydratase: NYR95_02175, NYR95_18185.
L-Threonine => L-2-Amino-3-oxobutanoic acid. L-Threonine + NAD+ <=> L-2-Amino-3-oxobutanoic acid + NADH + H+ (R01465, EC 1.1.1.103). Catalysed by threonine 3-dehydrogenase: tdh (NYR95_05800).
L-Serine <=> D-Serine (R00589, EC 5.1.1.10). Catalysed by amino-acid racemase: NYR95_10470.
L-Serine => L-Cysteine. L-Serine + Hydrogen sulfide <=> L-Cysteine + H2O (R00891, EC 4.2.1.22). Catalysed by cystathionine beta-synthase: NYR95_18895.
L-Serine => Phosphatidylserine. CDP-diacylglycerol + L-Serine <=> CMP + Phosphatidylserine (R01800, EC 2.7.8.8). Catalysed by CDP-diacylglycerol---serine O-phosphatidyltransferase: NYR95_12240, pssA (NYR95_18690).
L-Serine => L-Tryptophan. L-Serine + Indoleglycerol phosphate <=> L-Tryptophan + D-Glyceraldehyde 3-phosphate + H2O (R02722, EC 4.2.1.20). Catalysed by tryptophan synthase alpha chain: trpA (NYR95_14695); tryptophan synthase beta chain: trpB (NYR95_14705).
D-Glycerate <=> Hydroxypyruvate. D-Glycerate + NAD+ <=> Hydroxypyruvate + NADH + H+ (R01388, EC 1.1.1.81). Catalysed by glyoxylate/hydroxypyruvate/2-ketogluconate reductase: NYR95_14740.
D-Glycerate <=> Hydroxypyruvate. D-Glycerate + NADP+ <=> Hydroxypyruvate + NADPH + H+ (R01392, EC 1.1.1.79, 1.1.1.81). Catalysed by glyoxylate/hydroxypyruvate/2-ketogluconate reductase: NYR95_14740.
D-Glycerate => 2-Phospho-D-glycerate. D-Glycerate + ATP <=> 2-Phospho-D-glycerate + ADP (R08572, EC 2.7.1.165). Catalysed by glycerate 2-kinase: NYR95_23010.
2-Phospho-D-glycerate <=> 3-Phospho-D-glycerate (R01518, EC 5.4.2.11). Catalysed by 2,3-bisphosphoglycerate-dependent phosphoglycerate mutase: gpmA (NYR95_15510).

Modules complete in this genome
Cysteine biosynthesis, homocysteine + serine => cysteine (M00338)
Threonine biosynthesis, aspartate => homoserine => threonine (M00018)
Betaine biosynthesis, choline => betaine (M00555)
Glycine cleavage system (M00621)
